Organism: Mucilaginibacter terrenus. Proteins placed by automatic annotation (unreviewed entries).

Sub-pathway: 7,8-diaminononanoate from 8-amino-7-oxononanoate (SAM route)
Step 1 of 1: adenosylmethionine--8-amino-7-oxononanoate transaminase (EC 2.6.1.62). Genes: bioA (DYU05_05030, A0A3E2NVC7)
  (8S)-8-amino-7-oxononanoate + S-adenosyl-L-methionine = S-adenosyl-4-methylsulfanyl-2-oxobutanoate + (7R,8S)-7,8-diammoniononanoate [RHEA:16861]

Sub-pathway: biotin from 7,8-diaminononanoate
Step 1 of 2: dethiobiotin synthase (EC 6.3.3.3). Genes: bioD (DYU05_02870, A0A3E2NU82)
  (7R,8S)-7,8-diammoniononanoate + CO2 + ATP = (4R,5S)-dethiobiotin + ADP + phosphate + 3 H(+) [RHEA:15805]
  (7R,8S)-8-amino-7-(carboxyamino)nonanoate + ATP = (4R,5S)-dethiobiotin + ADP + phosphate + H(+) [RHEA:63684]
Step 2 of 2: biotin synthase (EC 2.8.1.6). Genes: bioB (DYU05_03310, A0A3E2NUG5)
  (4R,5S)-dethiobiotin + (sulfur carrier)-SH + 2 reduced [2Fe-2S]-[ferredoxin] + 2 S-adenosyl-L-methionine = (sulfur carrier)-H + biotin + 2 5'-deoxyadenosine + 2 L-methionine + 2 oxidized [2Fe-2S]-[ferredoxin] [RHEA:22060]

Pathway: biotin biosynthesis (cofactor biosynthesis) in Mucilaginibacter terrenus.
